# L484_027159 targets

Organism: Morus notabilis
Source: PlantRegMap
Method: promoter scan with the factor's binding motif, no further support

Genes with the motif in their promoter (242):
L484_013439, L484_002495, LRR, L484_027316, L484_016507, L484_016002, L484_013350, L484_018638, L484_021255, L484_008232, L484_011994, L484_008213, L484_020703, L484_015790, L484_017381, L484_019280, L484_002637, L484_001077, L484_023880, L484_004639, L484_022055, L484_018029, L484_025101, L484_023189, L484_014941,
L484_027788, L484_024121, L484_008301, L484_025318, L484_018610, L484_024702, L484_002822, L484_007306, L484_017176, L484_011875, L484_010760, L484_004689, L484_005106, L484_009106, L484_000338, L484_009440, L484_027885, L484_007032, L484_006139, L484_014558, L484_005541, L484_010908, L484_005321, L484_025030, L484_024681,
L484_014561, L484_013921, L484_017473, L484_011073, L484_016262, L484_019140, L484_020902, L484_004260, L484_004760, L484_007725, L484_005146, L484_022232, L484_006689, L484_016461, L484_009824, L484_015611, L484_019229, L484_021875, L484_027703, L484_004129, Receptor-like, L484_023115, L484_018414, L484_005015, L484_005775,
L484_018608, L484_025408, L484_005952, L484_017389, L484_021592, L484_005460, L484_010148, L484_003142, L484_006792, L484_025794, L484_006464, L484_005675, L484_017333, L484_027273, L484_009573, L484_015324, L484_028099, L484_019619, L484_025689, L484_007575, L484_019817, L484_013440, L484_019617, L484_001963, L484_015789,
L484_013885, L484_027537, L484_025077, L484_023910, UDP-glycosyltransferase, L484_007521, L484_012743, L484_020058, L484_007889, L484_004957, L484_006656, L484_006140, L484_001880, L484_007512, L484_004210, L484_025119, L484_022025, L484_002021, L484_012802, L484_023812, L484_004288, L484_003487, L484_025914, L484_015496, L484_013982,
L484_019272, L484_001643, L484_007153, L484_026743, L484_026888, L484_001346, L484_007692, L484_011046, L484_002888, L484_004335, L484_008808, L484_025608, L484_018871, L484_006285, L484_026517, L484_005795, L484_012714, L484_009709, L484_001129, L484_004605, L484_004786, L484_024214, L484_009299, L484_020996, L484_006381,
L484_009884, L484_004593, L484_003996, L484_005756, L484_027695, L484_017080, L484_002393, L484_000090, L484_025215, L484_008291, L484_027367, L484_012158, L484_009435, L484_017011, L484_004813, L484_009495, L484_017873, L484_001348, L484_021601, L484_013698, L484_024523, L484_022120, L484_023146, L484_019484, L484_000007,
L484_008731, L484_023885, L484_012899, L484_017823, L484_011329, L484_000173, L484_021256, L484_007818, L484_019952, L484_004248, L484_005856, L484_010344, L484_026450, L484_016335, L484_009098, L484_009989, L484_003304, L484_016372, L484_019870, L484_005790, L484_020753, L484_002391, L484_025600, L484_004617, L484_003389,
L484_027407, L484_023244, L484_002305, L484_025044, L484_000588, L484_000929, L484_019277, L484_008768, L484_016167, L484_009307, L484_020569, L484_013346, L484_010761, L484_010851, L484_024594, L484_024612, L484_021913, L484_004694, L484_005550, L484_021311, L484_002694, L484_002008, L484_021602, Protein, L484_026981,
L484_007461, L484_011069, L484_013900, L484_019407, L484_007736, L484_018361, L484_019804, L484_015378, L484_005414, L484_004504, L484_025076, L484_005130, L484_004638, L484_025614, L484_018947, L484_022933, L484_004102
